MapMan bin: Protein homeostasis > proteolysis > serine-type peptidase activities > chloroplast Clp-type protease complex > chaperone component ClpD
Species: Eucalyptus grandis
Database: MapMan bin assignment (PLAZA 5.0)
Identifier: 19.4.2.9.5
Parent bin: Protein homeostasis > proteolysis > serine-type peptidase activities > chloroplast Clp-type protease complex

Genes assigned to this bin (1):
- LOC104456156 (chaperone protein ClpD, chloroplastic)
